Hydrogen sulfide biosynthesis in Thermococcus thioreducens

Class: Sulfur metabolism. Proteins placed by automatic annotation (unreviewed entries).

Sub-pathway: sulfite from sulfate
Step 1 of 3: sulfate adenylyltransferase (EC 2.7.7.4). Genes: sat (A3L14_01195, A0A0Q2MQ62)
  sulfate + ATP + H(+) = adenosine 5'-phosphosulfate + diphosphate [RHEA:18133]
Step 2 of 3: adenylyl-sulfate kinase (EC 2.7.1.25). Genes: cysC (A3L14_01170, A0A0Q2XLA9)
  adenosine 5'-phosphosulfate + ATP = 3'-phosphoadenylyl sulfate + ADP + H(+) [RHEA:24152]
